Lipoprotein biosynthesis (diacylglyceryl transfer) in Ectothiorhodospira haloalkaliphila

Class: Protein modification. Proteins placed by automatic annotation (unreviewed entries).

Member: phosphatidylglycerol--prolipoprotein diacylglyceryl transferase (EC 2.5.1.145). Genes: lgt (M911_13650, W8KLH3)
  L-cysteinyl-[prolipoprotein] + a 1,2-diacyl-sn-glycero-3-phospho-(1'-sn-glycerol) = an S-1,2-diacyl-sn-glyceryl-L-cysteinyl-[prolipoprotein] + sn-glycerol 1-phosphate + H(+) [RHEA:56712]
